Organism: Solanum lycopersicum
Source: MapMan bin assignment (MapMan store resource 539)

Subunit alpha (1):
- Solyc11g012150

Subunit beta (2):
- LOC101257024 (uncharacterized LOC101257024)
- LOC101263130 (transcription initiation factor IIF subunit beta)

MapMan bin: RNA biosynthesis > RNA polymerase II-dependent transcription > transcription initiation > TFIIf basal transcription factor heterodimer
Identifier: 15.3.3.4
Parent bin: RNA biosynthesis > RNA polymerase II-dependent transcription > transcription initiation
Child terms with annotated genes: RNA biosynthesis > RNA polymerase II-dependent transcription > transcription initiation > TFIIf basal transcription factor heterodimer > subunit alpha (1); RNA biosynthesis > RNA polymerase II-dependent transcription > transcription initiation > TFIIf basal transcription factor heterodimer > subunit beta (2)
